MapMan bin: Protein modification > glycosylation > N-linked glycosylation > paucimannosidic N-glycan formation
Species: Digitaria exilis
Database: MapMan bin assignment (PLAZA 5.0)
Identifier: 18.1.1.7
Parent bin: Protein modification > glycosylation > N-linked glycosylation
Child terms with annotated genes: Protein modification > glycosylation > N-linked glycosylation > paucimannosidic N-glycan formation > beta-N-acetylhexosaminidase (HEXO) (10)

Protein modification > glycosylation > N-linked glycosylation > paucimannosidic N-glycan formation > beta-N-acetylhexosaminidase (HEXO) (10):
Dexi2A01G0031080, Dexi2B01G0029960, Dexi3A01G0009180, Dexi3A01G0023780, Dexi3B01G0009300, Dexi3B01G0024470, Dexi5A01G0034990, Dexi5B01G0035010, Dexi9A01G0042830, Dexi9B01G0041930
